Phosphatidylethanolamine biosynthesis in Massilia polaris

Class: Phospholipid metabolism. Proteins placed by automatic annotation (unreviewed entries).

Sub-pathway: phosphatidylethanolamine from CDP-diacylglycerol
Step 2 of 2: phosphatidylserine decarboxylase (EC 4.1.1.65). Genes: psd (HHL21_07350, A0A848HNQ3)
  a 1,2-diacyl-sn-glycero-3-phospho-L-serine + H(+) = a 1,2-diacyl-sn-glycero-3-phosphoethanolamine + CO2 [RHEA:20828]
